Valine, leucine and isoleucine biosynthesis - Staphylococcus ursi
KEGG pathway surs00290
Organism: Staphylococcus ursi (Prokaryotes > Bacteria > Bacilli > Staphylococcus)
Projected from a reference pathway through KEGG orthologs, so not all of it need apply to this organism.
Only part of this genome's gene assignments is listed here.
Class: Metabolism > Amino acid metabolism

## Reactions
L-Threonine => 2-Oxobutanoate. L-Threonine <=> 2-Oxobutanoate + Ammonia (R00996, EC 4.3.1.19). Catalysed by threonine dehydratase: tdcB (GZH82_00295), ilvA (GZH82_09030).

## Modules complete in this genome
Isoleucine biosynthesis, threonine => 2-oxobutanoate => isoleucine (M00570)
